L-leucine biosynthesis in Legionella feeleii

Class: Amino-acid biosynthesis. Proteins placed by automatic annotation (unreviewed entries).

Sub-pathway: L-leucine from 3-methyl-2-oxobutanoate
Step 1 of 4: 2-isopropylmalate synthase (EC 2.3.3.13); branched-chain-amino-acid transaminase (EC 2.6.1.42). Genes: ala_1 (Lfee_2168, A0A0W0TL80)
  3-methyl-2-oxobutanoate + acetyl-CoA + H2O = (2S)-2-isopropylmalate + CoA + H(+) [RHEA:21524]
  L-isoleucine + 2-oxoglutarate = (S)-3-methyl-2-oxopentanoate + L-glutamate [RHEA:24801]
  L-valine + 2-oxoglutarate = 3-methyl-2-oxobutanoate + L-glutamate [RHEA:24813]
  L-leucine + 2-oxoglutarate = 4-methyl-2-oxopentanoate + L-glutamate [RHEA:18321]
Step 2 of 4: 3-isopropylmalate dehydratase (EC 4.2.1.33). Genes: leuC (Lfee_2167, A0A0W0TL71), leuD (Lfee_2166, A0A0W0TL88)
  (2R,3S)-3-isopropylmalate = (2S)-2-isopropylmalate [RHEA:32287]
Step 3 of 4: 3-isopropylmalate dehydrogenase (EC 1.1.1.85). Genes: dlpA_2 (Lfee_2165, A0A0W0TL68)
  (2R,3S)-3-isopropylmalate + NAD(+) = 4-methyl-2-oxopentanoate + CO2 + NADH [RHEA:32271]
